Lipoprotein biosynthesis (diacylglyceryl transfer) in Zeaxanthinibacter enoshimensis

Class: Protein modification. Proteins placed by automatic annotation (unreviewed entries).

Member: phosphatidylglycerol--prolipoprotein diacylglyceryl transferase (EC 2.5.1.145). Genes: lgt (CLV82_2563, A0A4R6TK03)
  L-cysteinyl-[prolipoprotein] + a 1,2-diacyl-sn-glycero-3-phospho-(1'-sn-glycerol) = an S-1,2-diacyl-sn-glyceryl-L-cysteinyl-[prolipoprotein] + sn-glycerol 1-phosphate + H(+) [RHEA:56712]
